# Phosphotransferase system (PTS) - Actinomadura madurae
KEGG pathway amaz02060
Organism: Actinomadura madurae (Prokaryotes > Bacteria > Actinomycetota > Actinomadura)
Projected from a reference pathway through KEGG orthologs, so not all of it need apply to this organism.
Class: Environmental Information Processing > Membrane transport

## Interactions and regulation (reference wiring, genes placed by orthology)
* Key: -> activation, -| inhibition, => induced expression, =| repressed expression, --- binding, -+- dissociation, ..> indirect effect, -/- lost interaction, ... state change.
* ptsP -> LUW76_00630 [ptsH]/LUW76_17895 [ptsH] (phosphorylation)
* LUW76_00630 [ptsH]/LUW76_17895 [ptsH] -> LUW76_17905 [crr]; LUW76_17930 [nagE]; LUW76_00640 [cmtB]/LUW76_00650 [mtlA]; the complex of LUW76_01745 [ulaA] + LUW76_01735 [ulaC] + LUW76_01740 [ulaB] (phosphorylation)
* LUW76_17905 [crr] is linked to D-Glucose 6-phosphate (relation type not given)
* LUW76_17930 [nagE] is linked to N-Acetyl-D-glucosamine 6-phosphate (relation type not given)
* LUW76_17905 [crr] is linked to Maltose 6'-phosphate/D-Glucose 6-phosphate (relation type not given)
* LUW76_17905 [crr] is linked to Arbutin 6-phosphate/Salicin 6-phosphate/6-Phospho-beta-D-glucosyl-(1,4)-D-glucose (relation type not given)
* LUW76_17905 [crr] is linked to N-Acetylmuramic acid 6-phosphate (relation type not given)
* LUW76_17905 [crr] is linked to alpha,alpha'-Trehalose 6-phosphate (relation type not given)
* LUW76_00640 [cmtB]/LUW76_00650 [mtlA] is linked to D-Mannitol 1-phosphate (relation type not given)
* The complex of LUW76_01745 [ulaA] + LUW76_01735 [ulaC] + LUW76_01740 [ulaB] is linked to L-Ascorbate 6-phosphate (relation type not given)
* D-Glucose is linked to LUW76_17905 [crr] (relation type not given)
* pfkB is linked to beta-D-Fructose 1,6-bisphosphate (relation type not given)
* N-Acetyl-D-glucosamine is linked to LUW76_17930 [nagE] (relation type not given)
* Maltose/D-Glucose is linked to LUW76_17905 [crr] (relation type not given)
* Arbutin/Salicin/Cellobiose is linked to LUW76_17905 [crr] (relation type not given)
* alpha,alpha-Trehalose is linked to LUW76_17905 [crr] (relation type not given)
* N-Acetylmuramate is linked to LUW76_17905 [crr] (relation type not given)
* Mannitol is linked to LUW76_00640 [cmtB]/LUW76_00650 [mtlA] (relation type not given)
* Ascorbate is linked to the complex of LUW76_01745 [ulaA] + LUW76_01735 [ulaC] + LUW76_01740 [ulaB] (relation type not given)

## Genes
* ptsP (LUW76_17890): phosphoenolpyruvate--protein phosphotransferase [K08483; EC 2.7.3.9]
* LUW76_00630: HPr family phosphocarrier protein [K02784]
* LUW76_17895: HPr family phosphocarrier protein [K02784]
* LUW76_17905: PTS glucose transporter subunit IIA [K02777; EC 2.7.1.-]
* LUW76_17930: PTS transporter subunit EIIC [K02804; EC 2.7.1.193]
* LUW76_00640: PTS sugar transporter subunit IIA [K02798; EC 2.7.1.197]
* LUW76_00650: PTS mannitol transporter subunit IICB [K02800; EC 2.7.1.197]
* LUW76_01735: PTS sugar transporter subunit IIA [K02821; EC 2.7.1.194]
* LUW76_01740: PTS sugar transporter subunit IIB [K02822; EC 2.7.1.194]
* LUW76_01745: PTS ascorbate transporter subunit IIC [K03475]
* pfkB (LUW76_00655): 1-phosphofructokinase [K00882; EC 2.7.1.56]
